AGORA2 Eggerthella lenta AB12n2: Heme synthesis
Organism: Eggerthella lenta AB12n2
6 reactions and 16 genes.

reaction | equation | compartment | EC | gene rule | PMID
Coproporphyrinogen Oxidase (O2 Required) | Coproporphyrinogen III + 2 proton + O2 -> 2 Carbon dioxide + 2 Water + Protoporphyrinogen IX | cytosol | 1.3.3.3 | Eggerthella_lenta_AB12n2.CDS.2628 or Eggerthella_lenta_AB12n2.CDS.3437_CDS or Eggerthella_lenta_AB12n2.CDS.3437 or Eggerthella_lenta_AB12n2.CDS.2272 or Eggerthella_lenta_AB12n2.CDS.2628_CDS or Eggerthella_lenta_AB12n2.CDS.2272_CDS | -
Ferrochelatase, Cytosol | Fe2+ + Protoporphyrin -> 2 proton + Protoheme | cytosol | - | Eggerthella_lenta_AB12n2.CDS.2058 or Eggerthella_lenta_AB12n2.CDS.2058_CDS | -
glutamate-1-semialdehyde aminotransferase | L-Glutamate 1-semialdehyde <-> 5-Amino-4-oxopentanoate | cytosol | 5.4.3.8 | Eggerthella_lenta_AB12n2.CDS.1170 or Eggerthella_lenta_AB12n2.CDS.1170_CDS | -
Porphobilinogen Synthase | 2 5-Amino-4-oxopentanoate -> 2 Water + proton + Porphobilinogen | cytosol | 4.2.1.24 | Eggerthella_lenta_AB12n2.CDS.1172_CDS or Eggerthella_lenta_AB12n2.CDS.1172 | -
Hydroxymethylbilane Synthase | Water + 4 Porphobilinogen -> Hydroxymethylbilane + 4 Ammonium | cytosol | 2.5.1.61, 4.3.1.8 | Eggerthella_lenta_AB12n2.CDS.1175_CDS or Eggerthella_lenta_AB12n2.CDS.1175 | -
Uroporphyrinogen-Iii Synthase | Hydroxymethylbilane -> Water + Uroporphyrinogen III | cytosol | 4.2.1.75 | Eggerthella_lenta_AB12n2.CDS.1174 or Eggerthella_lenta_AB12n2.CDS.1174_CDS | -

Genes: Eggerthella_lenta_AB12n2.CDS.2628, Eggerthella_lenta_AB12n2.CDS.3437_CDS, Eggerthella_lenta_AB12n2.CDS.3437, Eggerthella_lenta_AB12n2.CDS.2272, Eggerthella_lenta_AB12n2.CDS.2628_CDS, Eggerthella_lenta_AB12n2.CDS.2272_CDS, Eggerthella_lenta_AB12n2.CDS.2058, Eggerthella_lenta_AB12n2.CDS.2058_CDS, Eggerthella_lenta_AB12n2.CDS.1170, Eggerthella_lenta_AB12n2.CDS.1170_CDS, Eggerthella_lenta_AB12n2.CDS.1175_CDS, Eggerthella_lenta_AB12n2.CDS.1175, Eggerthella_lenta_AB12n2.CDS.1172_CDS, Eggerthella_lenta_AB12n2.CDS.1172, Eggerthella_lenta_AB12n2.CDS.1174, Eggerthella_lenta_AB12n2.CDS.1174_CDS